Organism: Tepidibacillus fermentans. Proteins placed by automatic annotation (unreviewed entries).

Sub-pathway: sn-glycerol 3-phosphate from glycerol
Step 1 of 1: glycerol kinase (EC 2.7.1.30). Genes: glpK (EDD72_106112, A0A4R3KIS1)
  glycerol + ATP = sn-glycerol 3-phosphate + ADP + H(+) [RHEA:21644]

Sub-pathway: glycerone phosphate from sn-glycerol 3-phosphate (anaerobic route)
Step 1 of 1: glycerol-3-phosphate dehydrogenase (EC 1.1.5.3). Genes: EDD72_1279 (A0A4R3K6L9), EDD72_106113 (A0A4R3KI64)
  a quinone + sn-glycerol 3-phosphate = dihydroxyacetone phosphate + a quinol [RHEA:18977]

Pathway: glycerol degradation via glycerol kinase pathway (polyol metabolism) in Tepidibacillus fermentans.
